Transport, extracellular in Marinospirillum minutulum DSM 6287
Subsystem of EMBL GEMs Marinospirillum minutulum DSM 6287, a genome-scale metabolic model of Marinospirillum minutulum DSM 6287. It holds 20 reactions and 13 genes.
The model file names no subsystems; reactions are grouped by the subsystem or pathway that their identifiers have in BiGG, VMH, KEGG or MetaCyc, so a group may be only a fragment of its pathway.

- Acetaldehyde [extracellular space] <=> Acetaldehyde [cytosol]. Acetaldehyde reversible transport, spontaneous (no gene).
- 2-Oxoglutarate [extracellular space] + H+ [extracellular space] <=> 2-Oxoglutarate [cytosol] + H+ [cytosol]. 2 oxoglutarate reversible transport via symport, encoded by WP_027848041.1.
- L-Alanine [extracellular space] + Sodium [extracellular space] => L-Alanine [cytosol] + Sodium [cytosol]. Alanine-Sodium symporter, encoded by WP_027848525.1.
- Benzoate [extracellular space] <=> Benzoate [cytosol]. Benzoate transport (diffusion), spontaneous (no gene).
- Choline [extracellular space] + H+ [extracellular space] <=> Choline [cytosol] + H+ [cytosol]. Choline transport via proton symport, encoded by WP_036217776.1.
- CO2 [extracellular space] <=> CO2 [cytosol]. CO2 transporter via diffusion, spontaneous (no gene).
- Ethanolamine [extracellular space] <=> Ethanolamine [cytosol]. Ethanolamine transport via diffusion  extracellular, no gene assigned.
- H2O [extracellular space] <=> H2O [cytosol]. H2O transport via diffusion, spontaneous (no gene).
- Hydrogen sulfide [extracellular space] <=> Hydrogen sulfide [cytosol]. H2St, spontaneous (no gene).
- H+ [extracellular space] + Potassium [extracellular space] => H+ [cytosol] + Potassium [cytosol]. Potassium reversible transport  via proton symport, encoded by WP_084482862.1.
- Sodium [cytosol] + H+ [extracellular space] => H+ [cytosol] + Sodium [extracellular space]. Sodium proton antiporter  HNA is 11, encoded by WP_027848842.1 or WP_027848846.1 or WP_036217939.1 or WP_084482757.1.
- Ammonium [extracellular space] <=> Ammonium [cytosol]. Ammonia reversible transport, encoded by WP_027848054.1 (can also be spontaneous).
- O2 [extracellular space] <=> O2 [cytosol]. O2 transport  diffusion, spontaneous (no gene).
- H+ [extracellular space] + Phosphate [extracellular space] <=> H+ [cytosol] + Phosphate [cytosol]. Phosphate reversible transport via symport, encoded by WP_027848480.1 or WP_027849259.1.
- H+ [extracellular space] + L-Proline [extracellular space] <=> H+ [cytosol] + L-Proline [cytosol]. L proline reversible transport via proton symport, encoded by WP_027847815.1.
- Sodium [extracellular space] + L-Proline [extracellular space] => Sodium [cytosol] + L-Proline [cytosol]. Na+/Proline-L symporter, encoded by WP_027847815.1.
- Spermidine [cytosol] + H+ [extracellular space] => H+ [cytosol] + Spermidine [extracellular space]. Spermidine transport out via proton antiport, encoded by WP_027848996.1.
- H+ [extracellular space] + Succinate [extracellular space] <=> H+ [cytosol] + Succinate [cytosol]. Succinate transport via proton symport, encoded by WP_027848041.1.
- Urea [extracellular space] <=> Urea [cytosol]. Urea transport via facilitate diffusion, no gene assigned.
- H+ [extracellular space] + Xanthosine [extracellular space] <=> H+ [cytosol] + Xanthosine [cytosol]. Xanthosine transport in via proton symport, no gene assigned.